EMBL GEMs Novosphingobium nitrogenifigens DSM 19370: genome-scale metabolic model of Novosphingobium nitrogenifigens DSM 19370
Built automatically with CarveMe from the RefSeq genome (Machado et al. 2018, PMID 30192979).

The model has 1770 reactions, 1271 metabolites and 790 genes. Metabolites by compartment: cytosol 876, periplasm 231, extracellular space 164.
The model file names no subsystems; reactions are grouped by the subsystem or pathway that their identifiers have in BiGG, VMH, KEGG or MetaCyc, so a group may be only a fragment of its pathway.

Subsystems (reactions, genes):
- Exchange and demand reactions: 166, 0
- Glycerophospholipid metabolism: 161, 20
- Transport, Inner Membrane: 133, 51
- Cofactor and Prosthetic Group Biosynthesis: 133, 106
- Cell Envelope Biosynthesis: 126, 58
- Alternate Carbon Metabolism: 89, 73
- Transport, Outer Membrane Porin: 88, 3
- Nucleotide Salvage Pathway: 84, 51
- Transport: 60, 43
- Membrane Lipid Metabolism: 58, 34
- Inorganic Ion Transport and Metabolism: 46, 31
- Arginine and proline metabolism: 36, 35
- Transport, extracellular: 36, 15
- Transport, Outer Membrane: 31, 7
- Oxidative Phosphorylation: 29, 30
- Murein Recycling: 26, 16
- Reactions with no subsystem: 22, 18
- Purine and Pyrimidine Biosynthesis: 21, 20
- Glycolysis / Gluconeogenesis: 20, 24
- Tyrosine, Tryptophan, and Phenylalanine Metabolism: 20, 24
- Valine, leucine, and isoleucine metabolism: 18, 18
- Aromatic Compounds Degradation, Toluene Pathway: 18, 6
- Methionine Metabolism: 17, 15
- Lysine metabolism: 16, 11
- Histidine metabolism: 16, 17
- PHAs Metabolism: 14, 2
- Cysteine Metabolism: 13, 23
- Threonine and Lysine Metabolism: 13, 21
- Pentose phosphate pathway: 12, 9
- Folate Metabolism: 12, 11
- Murein Biosynthesis: 12, 6
- Pyruvate metabolism: 11, 11
- Citric Acid Cycle: 10, 11
- Nitrogen metabolism: 10, 15
- Membrane Metabolism: 10, 1
- Glycine and Serine Metabolism: 8, 11
- Alanine and Aspartate Metabolism: 7, 10
- Carbohydrates and related molecules: 7, 4
- Anaplerotic Reactions: 7, 7
- Lipids: 6, 5
- Vitamins and Cofactor Biosynthesis: 6, 4
- Aromatic Compound degradation: 5, 0
- 4 hydroxyphenylacetate catabolism: 5, 3
- Valine, leucine and isoleucine degradation: 5, 4
- Methylglyoxal Metabolism: 4, 3
- Butanoate metabolism: 4, 4
- Fatty acid activation: 4, 4
- Energy Metabolism: 4, 6
- Glycine, serine, alanine, and threonine metabolism: 4, 4
- Amino acids and related molecules: 4, 2
- Fatty Acid Degradation: 3, 5
- Lysine biosynthesis: 3, 2
- TCA cycle: 3, 2
- Sulfur metabolism: 3, 2
- Amino Acid Metabolism: 3, 4
- Polyprenyl Metabolism: 3, 2
- Phosphate and sulfur: 3, 1
- Membrane bioenergetics: 3, 2
- Central Metabolism: 3, 4
- Galactose metabolism: 3, 0
- Glutamate metabolism: 3, 7
- Glyoxylate Metabolism: 3, 2
- Putative Transporters: 3, 0
- Nucleotides and nucleic acids: 3, 6
- Propanoate metabolism: 2, 2
- Nucleotide Metabolism: 2, 2
- Nucleotides: 2, 3
- Glycerolipid metabolism: 2, 3
- Redox Metabolism: 2, 3
- Glycine, serine and threonine metabolism: 2, 4
- Starch and sucrose metabolism: 2, 2
- Other Amino Acid Metabolism: 2, 2
- Purine metabolism: 2, 1
- Folate biosynthesis: 2, 1
- Riboflavin metabolism: 2, 3
- Glutathione metabolism: 2, 3
- Tyrosine metabolism: 2, 2
- NAD Metabolism: 2, 1
- Biomass and maintenance functions: 2, 3
- Respiration: 2, 2
- Benzoate degradation: 1, 2
- Urea cycle and metabolism of amino groups: 1, 1
- Aminosugars metabolism: 1, 0
- Coenzymes and prosthetic groups: 1, 1
- Purine metabolism (De novo): 1, 2
- IMP Biosynthesis: 1, 2
- Alternate Carbon and Nitrogen source, Amines and Polyamines Metabolism: 1, 1
- Cellulose Metabolism: 1, 0
- Pyrimidine metabolism: 1, 1
- UTP/CTP de novo Synthesis: 1, 1
- Fatty Acid Metabolism: 1, 0
- Fatty acid synthesis: 1, 0
- Methane metabolism: 1, 2
- Photosynthesis: 1, 0
- Respiratory chain: 1, 2
- One carbon pool by folate: 1, 2
- Glyoxylate and dicarboxylate metabolism: 1, 2
- Terpenoid backbone biosynthesis: 1, 1
- Fructose and mannose metabolism: 1, 1
- Inositol phosphate metabolism: 1, 1
- 1 2 Propanediol Catabolism: 1, 1
- Inositol Metabolism: 1, 1
- Other: 1, 0
- Oxidoreduction of electron transfer metabolites: 1, 1
- SUC transport: 1, 0
- Cofactor and Prosthetic Group Metabolism: 1, 5
- Tryptophan metabolism: 1, 1
- UREA CYCLE: 1, 7
- Aromatic Compounds Degradation, B Ketoadipate pathway: 1, 2

Biomass reaction Biomass reaction: 0.000215957 10-Formyltetrahydrofolate + 0.497466 L-Alanine + 0.000215957 S-Adenosyl-L-methionine + 0.286451 L-Arginine + 0.233442 L-Asparagine + 0.233442 L-Aspartate + 52.4155 ATP + 0.00504062 Calcium + 0.00504062 Chloride + 0.000557809 Coenzyme A + 9.68419e-05 Co2+ + 0.129292 CTP + 0.000686609 Cu2+ + 0.0886878 L-Cysteine + 0.0253397 DATP + 0.0261638 DCTP + 0.0261638 DGTP + 0.0253397 DTTP + 0.000215957 Flavin adenine dinucleotide oxidized + 0.00650293 Fe2+ + 0.00756142 Fe3+ + 0.254849 L-Glutamine + 0.254849 L-Glutamate + 0.59329 Glycine + 0.208303 GTP + 47.0666 H2O + 0.0917461 L-Histidine + 0.281354 L-Isoleucine + 0.189029 Potassium + 0.436303 L-Leucine + 0.332324 L-Lysine + 0.148832 L-Methionine + 0.00840103 Magnesium + 0.000215957 5,10-Methylenetetrahydrofolate + 0.000669178 Mn2+ + 9.68419e-05 Menaquinol 8 + 0.00177318 Nicotinamide adenine dinucleotide + 0.000432883 Nicotinamide adenine dinucleotide phosphate + 0.179414 L-Phenylalanine + 0.214074 L-Proline + 0.000215957 Pyridoxal 5'-phosphate + 0.000215957 Riboflavin + 0.208977 L-Serine + 0.004201 Sulfate + 0.000215957 5,6,7,8-Tetrahydrofolate + 0.000215957 Thiamine diphosphate + 0.245675 L-Threonine + 0.0550478 L-Tryptophan + 0.133541 L-Tyrosine + 0.0968419 Undecaprenyl-diphospho-N-acetylmuramoyl-(N-acetylglucosamine)-L-ala-D-glu-meso-2,6-diaminopimeloyl-D-ala-D-ala + 0.139553 UTP + 0.409798 L-Valine + 0.000330231 Zinc => 52.2462 ADP + 52.2462 H+ + 52.242 Phosphate + 0.749462 Diphosphate